DNA damage response > DNA damage sensing and signalling > DNA damage checkpoint activation
Triticum dicoccoides, MapMan bin assignment (PLAZA 5.0)

Identifier: 14.1.3
Parent bin: DNA damage response > DNA damage sensing and signalling
Child terms with annotated genes: DNA damage response > DNA damage sensing and signalling > DNA damage checkpoint activation > ATR-ATRIP DNA damage sensor complex (3); DNA damage response > DNA damage sensing and signalling > DNA damage checkpoint activation > 9-1-1 DNA damage sensor complex (7); DNA damage response > DNA damage sensing and signalling > DNA damage checkpoint activation > 9-1-1 complex recruiting factor (RAD17) (2); DNA damage response > DNA damage sensing and signalling > DNA damage checkpoint activation > checkpoint activation factor (MEI1) (2)

DNA damage response > DNA damage sensing and signalling > DNA damage checkpoint activation > ATR-ATRIP DNA damage sensor complex (3):
TRIDC6AG011040, TRIDC6BG015850, TRIDC7AG075750

DNA damage response > DNA damage sensing and signalling > DNA damage checkpoint activation > 9-1-1 DNA damage sensor complex (7):
- LOC119296135 (cell cycle checkpoint control protein RAD9B-like)
- LOC119359711 (uncharacterized LOC119359711)
- LOC119364928 (uncharacterized LOC119364928)
- TRIDC4AG062310
- TRIDC4AG062340
- TRIDC7AG007500
- TRIDC7AG007540

DNA damage response > DNA damage sensing and signalling > DNA damage checkpoint activation > 9-1-1 complex recruiting factor (RAD17) (2):
- LOC119291033 (cell cycle checkpoint protein RAD17-like)
- TRIDC4AG010340

DNA damage response > DNA damage sensing and signalling > DNA damage checkpoint activation > checkpoint activation factor (MEI1) (2):
- LOC119286477 (DNA topoisomerase 2-binding protein 1-A-like)
- LOC119295293 (DNA topoisomerase 2-binding protein 1-A-like)
